Organism: Zea mays Il14H
Source: MaizeGDB_E2P2_Il14H E2P2 pathway table (computationally predicted pathway/genome database)

Reactions in order:
1. a 1,2-diacyl-sn-glycerol 3-diphosphate + H2O => a phosphatidate + phosphate + H+ (EC 3.6.1.75)
   no enzyme is linked to this step in the database
   follows step 5
2. a 1-phosphatidyl-1D-myo-inositol 4,5-bisphosphate + H2O => a 1,2-diacyl-sn-glycerol + D-myo-inositol (1,4,5)-trisphosphate + H+ (EC 3.1.4.11)
   enzyme: phosphoinositide phospholipase C, encoded by Zm00028ab013690, Zm00028ab114190, Zm00028ab235490, Zm00028ab235500, Zm00028ab404350
3. ATP + a 1,2-diacyl-sn-glycerol => H+ + a phosphatidate + ADP (EC 2.7.1.107)
   enzyme: diacylglycerol kinase (ATP), encoded by Zm00028ab001950, Zm00028ab020290, Zm00028ab020750, Zm00028ab030090, Zm00028ab051180, Zm00028ab056090, Zm00028ab070070, Zm00028ab096690, Zm00028ab096710, Zm00028ab104070, Zm00028ab123810, Zm00028ab154820, Zm00028ab205350, Zm00028ab230140, Zm00028ab264730, Zm00028ab268800, Zm00028ab325360, Zm00028ab422160, Zm00028ab423780, Zm00028ab423960
4. a phosphatidylcholine + H2O => a phosphatidate + choline + H+ (EC 3.1.4.4)
   enzyme: phospholipase D, encoded by Zm00028ab001450, Zm00028ab019080, Zm00028ab021460, Zm00028ab099030, Zm00028ab101610, Zm00028ab106170, Zm00028ab114090, Zm00028ab125330, Zm00028ab185290, Zm00028ab185300, Zm00028ab236680, Zm00028ab243100, Zm00028ab282120, Zm00028ab290820, Zm00028ab293470, Zm00028ab340360, Zm00028ab343120, Zm00028ab345480, Zm00028ab348740, Zm00028ab370070, Zm00028ab396210
5. a phosphatidate + ATP <=> a 1,2-diacyl-sn-glycerol 3-diphosphate + ADP (EC 2.7.4)
   no enzyme is linked to this step in the database
   follows step 1, 3

Genes (46): Zm00028ab013690, Zm00028ab114190, Zm00028ab235490, Zm00028ab235500, Zm00028ab404350, Zm00028ab001950, Zm00028ab020290, Zm00028ab020750, Zm00028ab030090, Zm00028ab051180, Zm00028ab056090, Zm00028ab070070, Zm00028ab096690, Zm00028ab096710, Zm00028ab104070, Zm00028ab123810, Zm00028ab154820, Zm00028ab205350, Zm00028ab230140, Zm00028ab264730, Zm00028ab268800, Zm00028ab325360, Zm00028ab422160, Zm00028ab423780, Zm00028ab423960, Zm00028ab001450, Zm00028ab019080, Zm00028ab021460, Zm00028ab099030, Zm00028ab101610, Zm00028ab106170, Zm00028ab114090, Zm00028ab125330, Zm00028ab185290, Zm00028ab185300, Zm00028ab236680, Zm00028ab243100, Zm00028ab282120, Zm00028ab290820, Zm00028ab293470, Zm00028ab340360, Zm00028ab343120, Zm00028ab345480, Zm00028ab348740, Zm00028ab370070, Zm00028ab396210

The pathway described above is: phosphatidate metabolism, as a signaling molecule

Identifier: PWY-7039
Synonyms: PA metabolism
Pathway class: Phospholipid Biosynthesis
Evidence in the reference record: computational

Summary (from the reference record of this pathway):
Phosphatidate (PA) is an intermediate in structural lipid biosynthesis (see phospholipid biosynthesis II and triacylglycerol biosynthesis). PA has also emerged as an important second messenger in plants as it was known for animals. In plants, PA is rapidly and transiently generated in response to a number of biotic (pathogens) and abiotic (such as cold and salt stress) stimulates (reviewed in [PMID 16023886]). Using a so-called differential labeling method, it was shown that there are two pathways, the phospholipase C and diacylglycerol kinase pathway (PLC pathway), and the phospholipase D pathway (PLD pathway), that generate PA as a signaling molecule in response to environmental signals (reviewed in [PMID 19394438]). In the PLC pathway, phosphatidylinositol-4,5-bisphosphate, derived from phosphatidylinositol, is converted to diacylglycerol which is rapidly phosphorylated to PA. In the PLD pathway, PA is directly formed from structural lipid phosphatidylcholine. The two pathways are differentially activated in response to different stimulates [PMID 16023886]. Once formed, PA can be further converted to diacylglycerol pyrophosphate (DGPP) by PA kinase (reviewed in [PMID 16469533]). This is a possible mechanism in PA attenuation. Interestingly, mammals do not seem to have PA kinase activity.
